Glycerophospholipid metabolism in unclassified Ruminococcaceae (metagenomic species pangenome msp_1039)
Subsystem of Gut microbiome atlas model msp_1039, a genome-scale metabolic model of unclassified Ruminococcaceae (metagenomic species pangenome msp_1039). It holds 9 reactions.
The model file names no subsystems; reactions are grouped by the subsystem or pathway that their identifiers have in BiGG, VMH, KEGG or MetaCyc, so a group may be only a fragment of its pathway.

1. sn-Glycerol-3-phosphate:NAD+ 2-oxidoreductase (rxn00611), EC 1.1.1.8, 1.1.1.94, 1.1.1.261
   NADH + H+ + Glycerone-phosphate => NAD + Glycerol-3-phosphate  (cytosol)

2. sn-Glycerol-3-phosphate:NADP+ 2-oxidoreductase (rxn00612), EC 1.1.1.261, 1.1.1.94
   NADPH + H+ + Glycerone-phosphate => NADP + Glycerol-3-phosphate  (cytosol)

3. sn-Glycero-3-phosphocholine glycerophosphohydrolase (rxn00758), EC 3.1.4.2, 3.1.4.46
   H2O + Glycerophosphocholine => Glycerol-3-phosphate + Choline  (cytosol)

4. sn-Glycero-3-phosphoethanolamine glycerophosphohydrolase (rxn01073), EC 3.1.4.2, 3.1.4.46
   H2O + Glycerophosphoethanolamine => Glycerol-3-phosphate + Aminoethanol  (cytosol)

5. Phosphatidylcholine cholinephosphohydrolase (rxn05964), EC 3.1.4.3
   H2O + Lecithin => Phosphocholine + 1,2-Diacyl-sn-glycerol  (cytosol)

6. CTP:phosphatidate cytidyltransferase (rxn06043), EC 2.7.7.41
   CTP + 1,2-diacyl-sn-glycerol 3-phosphate <=> PPi + CDP-diacylglycerol  (cytosol)

7. rxn06081, EC 2.7.8.-
   CDP-diacylglycerol + Phosphatidylglycerol => CMP + Cardiolipin  (cytosol)

8. Phosphatidylglycerol cholinephosphohydrolase (rxn06079), EC 3.1.4.3
   H2O + Phosphatidylglycerol => Glycerol-3-phosphate + 1,2-Diacyl-sn-glycerol  (cytosol)

9. Phosphatidylethanolamine cholinephosphohydrolase (rxn06087), EC 3.1.4.3
   H2O + H+ + Phosphatidylethanolamine => Phosphoethanolamine + 1,2-Diacyl-sn-glycerol  (cytosol)